One subsystem of AGORA2 Bacteroidetes bacterium oral taxon 272 str F0290, a genome-scale metabolic model of Bacteroidetes bacterium oral taxon 272 str F0290, version 2.01: 20 reactions and 11 genes.

1. (R)-2,3-Dihydroxy-3-methylpentanoate:NADP+ oxidoreductase, EC 1.1.1.86
   (R)-2,3-Dihydroxy-3-methylpentanoate + NADP+ <-> (R)-3-Hydroxy-3-methyl-2-oxopentanoate + H+ + NADPH  (cytosol)
   Genes: HMPREF9012_RS06280

2. (S)-2-Aceto-2-hydroxybutanoate isomerase, EC 1.1.1.86, 5.4.99.3
   (S)-2-Aceto-2-hydroxybutanoate <-> (R)-3-Hydroxy-3-methyl-2-oxopentanoate  (cytosol)
   Genes: HMPREF9012_RS06280

3. dihydroxy-acid dehydratase (2,3-dihydroxy-3-methylbutanoate), EC 4.2.1.9
   (R)-2,3-Dihydroxy-3-methylbutanoate -> 3-methyl-2-oxobutanoate + H2O  (cytosol)
   Genes: HMPREF9012_RS06300

4. 3-methyl-2-oxobutanoate synthase, EC 2.3.3.13, 4.1.3.12
   3-Carboxy-3-hydroxy-4-methylpentanoate + CoA + H+ <-> 3-methyl-2-oxobutanoate + Acetyl-CoA + H2O  (cytosol)
   Genes: HMPREF9012_RS10265

5. Valine Transaminase, EC 2.6.1.42, 2.6.1.6
   2-Oxoglutarate + L-valine <-> 3-methyl-2-oxobutanoate + L-glutamate  (cytosol)
   Genes: HMPREF9012_RS01860

6. Isoleucine Transaminase, EC 2.6.1.42
   2-Oxoglutarate + L-isoleucine <-> 3-methyl-2-oxopentanoate + L-glutamate  (cytosol)
   Genes: HMPREF9012_RS01860

7. 2-oxoisovalerate dehydrogenase (acylating; 3-methyl-2-oxopentanoate), EC 1.2.1.25
   3-methyl-2-oxopentanoate + CoA + NAD+ -> 2-methylbutanoyl-CoA(4-) + CO2 + NADH  (cytosol)

8. Leucine Transaminase, EC 2.6.1.42, 2.6.1.6, 2.6.1.67
   2-Oxoglutarate + L-leucine <-> 4-methyl-2-oxopentanoate + L-glutamate  (cytosol)
   Genes: HMPREF9012_RS01860

9. 2-oxoisovalerate dehydrogenase (acylating; 4-methyl-2-oxopentaoate), EC 1.2.1.25
   4-methyl-2-oxopentanoate + CoA + NAD+ <-> CO2 + Isovaleryl-CoA + NADH  (cytosol)

10. Dihydroxy-acid dehydratase (2,3-dihydroxy-3-methylpentanoate), EC 4.2.1.9
   (R)-2,3-Dihydroxy-3-methylpentanoate -> 3-methyl-2-oxopentanoate + H2O  (cytosol)
   Genes: HMPREF9012_RS06300

11. 3-isopropylmalate dehydrogenase (EC 1.1.1.85)
   3-Carboxy-2-hydroxy-4-methylpentanoate + NAD+ <-> 3-Carboxy-4-methyl-2-oxopentanoate + H+ + NADH  (cytosol)
   Genes: HMPREF9012_RS10285

12. 3-isopropylmalate dehydratase, EC 4.2.1.33
   3-Carboxy-2-hydroxy-4-methylpentanoate <-> 2-Isopropylmaleate + H2O  (cytosol)
   Genes: HMPREF9012_RS10275 or HMPREF9012_RS10270 or (HMPREF9012_RS10275 and HMPREF9012_RS10270)

13. 2-isopropylmalate hydratase, EC 4.2.1.33
   2-Isopropylmaleate + H2O <-> 3-Carboxy-3-hydroxy-4-methylpentanoate  (cytosol)
   Genes: HMPREF9012_RS10275 or HMPREF9012_RS10270 or (HMPREF9012_RS10275 and HMPREF9012_RS10270)

14. ketol-acid reductoisomerase (2,3-dihydroxy-3-methylbutanoate), EC 1.1.1.86
   (R)-2,3-Dihydroxy-3-methylbutanoate + NADP+ <-> (S)-2-Acetolactate + H+ + NADPH  (cytosol)
   Genes: HMPREF9012_RS06280

15. 2-Acetolactate pyruvate-lyase (carboxylating), EC 2.2.1.6
   (S)-2-Acetolactate + Thiamine diphosphate <-> Hydroxy ethyl Thiamin diphosphate + Pyruvate  (cytosol)
   Genes: HMPREF9012_RS06290 and HMPREF9012_RS06295

16. (S)-2-Aceto-2-hydroxybutanoate pyruvate-lyase (carboxylating), EC 2.2.1.6
   2-Oxobutanoate + Hydroxy ethyl Thiamin diphosphate <-> (S)-2-Aceto-2-hydroxybutanoate + Thiamine diphosphate  (cytosol)
   Genes: HMPREF9012_RS06295 and HMPREF9012_RS06290

17. pyruvatethiamin diphosphate acetaldehydetransferase, EC 2.2.1.6
   H+ + Pyruvate + Thiamine diphosphate -> CO2 + Hydroxy ethyl Thiamin diphosphate  (cytosol)
   Genes: HMPREF9012_RS06295 and HMPREF9012_RS06290

18. (S)-2-Acetolactate isomerase, EC 5.4.99.3, 1.1.1.86
   (S)-2-Acetolactate <-> 2-Oxo-3-hydroxyisovalerate  (cytosol)
   Genes: HMPREF9012_RS06280

19. ketol-acid reductoisomerase (2,3-dihydroxy-3-methylbutanoate), EC 1.1.1.86
   (R)-2,3-Dihydroxy-3-methylbutanoate + NADP+ <-> 2-Oxo-3-hydroxyisovalerate + H+ + NADPH  (cytosol)
   Genes: HMPREF9012_RS06280

20. Methylmalonyl Coenzyme A Decarboxylase, EC 4.1.1.9
   H+ + (S)-methylmalonyl-CoA(5-) -> CO2 + Propanoyl-CoA  (cytosol)
   Genes: HMPREF9012_RS08225 or HMPREF9012_RS08240

Subsystem: Valine, leucine, and isoleucine metabolism